Organism: Setaria italica
Source: MapMan bin assignment (PLAZA 5.0)

Genes assigned to this bin (1):
- Seita.4G061900

MapMan bin: Protein modification > targeting peptide maturation > endomembrane system > site-1 protease (S1P)
Identifier: 18.11.1.2
Parent bin: Protein modification > targeting peptide maturation > endomembrane system
